# Amphetamine addiction - Myotis davidii (David's myotis)
KEGG pathway myd05031
Organism: Myotis davidii (David's myotis) (Eukaryotes > Animals > Mammals > Chiroptera)
The steps and any description are KEGG's general ones. This genome's genes are matched to them by orthology.
Class: Human Diseases > Substance dependence

[Interactions and regulation (reference wiring, genes placed by orthology)]
* Dopamine activates DRD1.
* Amfetamine (INN) inhibits MAOB/MAOA.
* PRKCA/PRKCB/PRKCG activates SLC6A3.
* SLC6A3 binds STX1A.
* L-Glutamate activates GRIN1 group (GRIN1, GRIN2A, GRIN2B, GRIN2C, GRIN2D, GRIN3A, GRIN3B) and GRIA1 group (GRIA1, GRIA2, GRIA3, GRIA4).
* Calcium cation binds CALM1 group (CALM1, CALML4, CALM2, CALM3, CALML6, CALML3, CALML5, 102764405 [CALM]).
* CALM1 group activates CAMK2A group (CAMK2A, CAMK2D, CAMK2G, CAMK4).
* CAMK2A group activates CREB1 group (CREB1, ATF2, ATF4, CREB3, CREB3L3, CREB3L1, CREB3L4, CREB3L2, CREB5, ATF6B).
* CREB1 group induces expression of PDYN and FOS.
* Amfetamine (INN) activates TH.
* Amfetamine (INN) activates CAMK2A/CAMK2D/CAMK2G.
* CAMK2A/CAMK2D/CAMK2G activates SLC6A3.
* DRD1 activates 102774843 [GNAS]/102775507 [GNAS].
* 102774843 [GNAS]/102775507 [GNAS] activates ADCY5.
* ADCY5 activates 3',5'-Cyclic AMP.
* 3',5'-Cyclic AMP activates PRKACA/PRKACB/102759840 [PKA].
* PRKACA/PRKACB/102759840 [PKA] activates GRIA1 group, GRIN1 group and CACNA1C/CACNA1D by phosphorylation.
* PPP1R1B inhibits PPP1CB/PPP1CA/102775047 [PPP1C].
* PPP1CB/PPP1CA/102775047 [PPP1C] inhibits CREB1 group by dephosphorylation.
* CALM1 group activates PPP3CC group (PPP3CC, PPP3CB, PPP3CA, PPP3R2, PPP3R1).
* CREB1 group induces expression of FOSB.
* FOSB binds JUN/JUNB, SIRT1 and HDAC1/HDAC2.
* FOSB represses expression of FOS.
* SIRT1 represses expression of FOS.
* HDAC1/HDAC2 represses expression of FOS.

[Genes]
* MAOB (102765926): monoamine oxidase B [K00274; EC 1.4.3.4]
* MAOA (102766211): amine oxidase [flavin-containing] A [K00274; EC 1.4.3.4]
* TH (102756871): tyrosine 3-monooxygenase [K00501; EC 1.14.16.2]
* DDC (102774614): aromatic-L-amino-acid/L-tryptophan decarboxylase [K01593; EC 4.1.1.28, 4.1.1.105]
* CALM1 (102754756): calmodulin 1 [K02183]
* CALML4 (102755062): calmodulin like 4 [K02183]
* CALM2 (102756281): calmodulin 2 [K02183]
* 102764405: calmodulin-like [K02183]
* CALM3 (102772033): calmodulin 3 [K02183]
* CALML6 (102772521): calmodulin like 6 [K02183]
* CALML3 (102772812): calmodulin like 3 [K02183]
* CALML5 (102773102): calmodulin like 5 [K02183]
* PRKCA (102765661): protein kinase C alpha [K02677; EC 2.7.11.13]
* DRD1 (102762916): dopamine receptor D1 [K04144]
* 102759840: cGMP-dependent protein kinase 1 [K04345; EC 2.7.11.11]
* PRKACA (102772218): protein kinase cAMP-activated catalytic subunit alpha [K04345; EC 2.7.11.11]
* PRKACB (102773780): protein kinase cAMP-activated catalytic subunit beta [K04345; EC 2.7.11.11]
* PPP3CC (102753757): protein phosphatase 3 catalytic subunit gamma [K04348; EC 3.1.3.16]
* PPP3CB (102754623): protein phosphatase 3 catalytic subunit beta [K04348; EC 3.1.3.16]
* PPP3CA (102755500): protein phosphatase 3 catalytic subunit alpha [K04348; EC 3.1.3.16]
* ATF4 (102763654): activating transcription factor 4 [K04374]
* FOS (102764239): Fos proto-oncogene, AP-1 transcription factor subunit [K04379]
* JUN (102752693): Jun proto-oncogene, AP-1 transcription factor subunit [K04448]
* JUNB (107183844): JunB proto-oncogene, AP-1 transcription factor subunit [K04448]
* ATF2 (102761389): activating transcription factor 2 [K04450]
* CAMK2A (102764742): calcium/calmodulin dependent protein kinase II alpha [K04515; EC 2.7.11.17]
* CAMK2D (102765684): calcium/calmodulin dependent protein kinase II delta [K04515; EC 2.7.11.17]
* CAMK2G (102773049): calcium/calmodulin dependent protein kinase II gamma [K04515; EC 2.7.11.17]
* STX1A (102760391): syntaxin 1A [K04560]
* 102774843: guanine nucleotide-binding protein G(s) subunit alpha [K04632]
* 102775507: guanine nucleotide-binding protein G(s) subunit alpha [K04632]
* CACNA1C (102753812): calcium voltage-gated channel subunit alpha1 C [K04850]
* CACNA1D (102761441): calcium voltage-gated channel subunit alpha1 D [K04851]
* SLC6A3 (102770667): solute carrier family 6 member 3 [K05036]
* GRIA1 (102774402): glutamate ionotropic receptor AMPA type subunit 1 [K05197]
* GRIA2 (102770040): glutamate ionotropic receptor AMPA type subunit 2 [K05198]
* GRIA3 (102754500): glutamate ionotropic receptor AMPA type subunit 3 [K05199]
* GRIA4 (102772770): glutamate ionotropic receptor AMPA type subunit 4 [K05200]
* GRIN1 (102751770): glutamate ionotropic receptor NMDA type subunit 1 [K05208]
* GRIN2A (102771313): glutamate ionotropic receptor NMDA type subunit 2A [K05209]
* GRIN2B (102759239): glutamate ionotropic receptor NMDA type subunit 2B [K05210]
* GRIN2C (102775005): glutamate ionotropic receptor NMDA type subunit 2C [K05211]
* GRIN2D (102765234): glutamate ionotropic receptor NMDA type subunit 2D [K05212]
* GRIN3A (102760999): glutamate ionotropic receptor NMDA type subunit 3A [K05213]
* GRIN3B (102757712): glutamate ionotropic receptor NMDA type subunit 3B [K05214]
* CAMK4 (102761359): calcium/calmodulin dependent protein kinase IV [K05869; EC 2.7.11.17]
* CREB1 (102754892): cAMP responsive element binding protein 1 [K05870]
* HDAC1 (102764610): histone deacetylase 1 [K06067; EC 3.5.1.98]
* HDAC2 (102773716): histone deacetylase 2 [K06067; EC 3.5.1.98]
* PPP3R2 (102760712): protein phosphatase 3 regulatory subunit B, beta [K06268]
* PPP3R1 (102774846): protein phosphatase 3 regulatory subunit B, alpha [K06268]
* PPP1CB (102760260): protein phosphatase 1 catalytic subunit beta [K06269; EC 3.1.3.16]
* PPP1CA (102764391): protein phosphatase 1 catalytic subunit alpha [K06269; EC 3.1.3.16]
* 102775047: serine/threonine-protein phosphatase PP1-gamma catalytic subunit-like [K06269; EC 3.1.3.16]
* ADCY5 (102760678): adenylate cyclase 5 [K08045; EC 4.6.1.1]
* SLC18A1 (102757123): solute carrier family 18 member A1 [K08155]
* SLC18A2 (102764776): solute carrier family 18 member A2 [K08155]
* FOSB (102751968): FosB proto-oncogene, AP-1 transcription factor subunit [K09029]
* CREB5 (102769297): cAMP responsive element binding protein 5 [K09047]
* CREB3 (102762431): cAMP responsive element binding protein 3 [K09048]
* CREB3L3 (102764297): cAMP responsive element binding protein 3 like 3 [K09048]
* CREB3L1 (102768092): cAMP responsive element binding protein 3 like 1 [K09048]
* CREB3L4 (102772259): cAMP responsive element binding protein 3 like 4 [K09048]
* CREB3L2 (102773515): cAMP responsive element binding protein 3 like 2 [K09048]
* ATF6B (102767346): activating transcription factor 6 beta [K09049]
* SIRT1 (102756748): sirtuin 1 [K11411; EC 2.3.1.286]
* PPP1R1B (102770229): protein phosphatase 1 regulatory inhibitor subunit 1B [K15494]
* PDYN (102757681): prodynorphin [K15840]
* PRKCB (102757004): protein kinase C beta [K19662; EC 2.7.11.13]
* PRKCG (102756030): protein kinase C gamma [K19663; EC 2.7.11.13]
